A KEGG organism pathway
Organism: Bordetella bronchialis (Prokaryotes > Bacteria > Betaproteobacteria > Bordetella)
Genes are placed on KEGG's reference pathway by orthology. The organism may not use every step.

Interactions and regulation (reference wiring, genes placed by orthology)
* Sulfate/Thiosulfate is linked to the complex of BAU06_17825 [cysA] + BAU06_01555 [cysW]/BAU06_17830 [cysW] + BAU06_01560 [cysU]/BAU06_17835 [cysU] + BAU06_01565 [cysP] (relation type not given).
* Orthophosphate is linked to the complex of BAU06_06285 [pstB] + BAU06_06280 [pstA] + BAU06_06275 [pstC] + BAU06_06270 [pstS] (relation type not given).
* Nitrate/Nitrite/Cyanate is linked to the complex of BAU06_06725 [nrtC] + BAU06_06730 [nrtB] + BAU06_06735 [nrtA] (relation type not given).
* L-Glutamine is linked to the complex of glnQ + BAU06_14605 [glnP] + BAU06_14610 [glnH] (relation type not given).
* Orthophosphoric monoester is linked to the complex of BAU06_04985 [phnC] + BAU06_04995 [phnE] + BAU06_04990 [phnD] (relation type not given).
* Capsular polysaccharide is linked to the complex of BAU06_19970 [kpsM] + BAU06_19965 [kpsT] + BAU06_19960 [kpsE] (relation type not given).
* Lipopolysaccharide is linked to the complex of BAU06_24750 [wzt] + BAU06_24755 [wzm] (relation type not given).
* Alkanesulfonate is linked to the complex of BAU06_02345 [ssuB] group (BAU06_02345 [ssuB], BAU06_06175 [ssuB], BAU06_06875 [ssuB], BAU06_17505 [ssuB], BAU06_19815 [ssuB]) + BAU06_02340 [ssuC] group (BAU06_02340 [ssuC], BAU06_06180 [ssuC], BAU06_06880 [ssuC], BAU06_06885 [ssuC], BAU06_17510 [ssuC], BAU06_19820 [ssuC]) + BAU06_02355 [ssuA] group (BAU06_02355 [ssuA], BAU06_06170 [ssuA], BAU06_17500 [ssuA], BAU06_17525 [ssuA], BAU06_19825 [ssuA]) (relation type not given).
* L-Glutamate/L-Aspartate is linked to the complex of BAU06_05270 [gltL] + BAU06_05260 [gltJ] + BAU06_05265 [gltK] + BAU06_05255 [gltI] (relation type not given).
* Lipo-oligosaccharide is linked to the complex of BAU06_17145 [nodI] + BAU06_17140 [nodJ] (relation type not given).
* Fe3+ is linked to the complex of BAU06_01975 [afuC] group (BAU06_01975 [afuC], BAU06_08895 [afuC], BAU06_14465 [afuC], BAU06_22690 [afuC]) + BAU06_01980 [afuB]/BAU06_08890 [afuB]/BAU06_22685 [afuB] + BAU06_01970 [afuA] group (BAU06_01970 [afuA], BAU06_08900 [afuA], BAU06_14455 [afuA], BAU06_22680 [afuA]) (relation type not given).
* Molybdate is linked to the complex of BAU06_12105 [modC] + BAU06_12100 [modB] + BAU06_04700 [modA]/BAU06_12095 [modA]/BAU06_19455 [modA] (relation type not given).
* L-Cystine is linked to the complex of BAU06_19775 [tcyC] + BAU06_19770 [tcyB] + BAU06_19765 [tcyA] (relation type not given).
* L-Amino acid is linked to the complex of BAU06_23050 [aapP] + BAU06_23055 [aapM] + BAU06_23060 [aapQ] + BAU06_05130 [aapJ]/BAU06_23065 [aapJ]/BAU06_24230 [aapJ] (relation type not given).
* Lipoprotein is linked to the complex of BAU06_16025 [lolD] + BAU06_16030 [lolC_E_F] (relation type not given).
* Putrescine is linked to the complex of BAU06_17010 [potI] + BAU06_17020 [potG] + BAU06_17025 [potF] + BAU06_17015 [potH] (relation type not given).
* Lipopolysaccharide is linked to the complex of BAU06_01640 [lptB] + BAU06_22710 [lptG] + BAU06_07975 [lptF] (relation type not given).
* Betaine/Choline/L-Proline is linked to the complex of BAU06_04070 [opuA] + BAU06_04075 [opuBD]/BAU06_04085 [opuBD] + BAU06_04080 [opuC]/BAU06_08525 [opuC] (relation type not given).
* L-Valine/L-Leucine/L-Isoleucine is linked to the complex of livF group (livF, BAU06_00245 [livF], BAU06_00335 [livF], BAU06_02305 [livF], BAU06_03140 [livF], BAU06_05135 [livF], BAU06_06540 [livF], BAU06_07710 [livF], BAU06_12890 [livF], BAU06_14825 [livF], BAU06_16270 [livF], BAU06_18580 [livF], BAU06_19875 [livF], BAU06_21215 [livF], BAU06_22525 [livF], BAU06_22830 [livF], BAU06_24240 [livF], BAU06_24280 [livF], BAU06_24980 [livF], BAU06_25020 [livF]) + BAU06_00240 [livG] group (BAU06_00240 [livG], BAU06_00340 [livG], BAU06_02300 [livG], BAU06_03135 [livG], BAU06_05140 [livG], BAU06_05360 [livG], BAU06_07715 [livG], BAU06_10395 [livG], BAU06_11775 [livG], BAU06_11970 [livG], BAU06_14830 [livG], BAU06_15495 [livG], BAU06_16275 [livG], BAU06_18585 [livG], BAU06_19870 [livG], BAU06_21220 [livG], BAU06_22530 [livG], BAU06_24260 [livG], BAU06_24285 [livG], BAU06_24970 [livG], BAU06_25015 [livG]) + BAU06_00235 [livM] group (BAU06_00235 [livM], BAU06_02295 [livM], BAU06_03130 [livM], BAU06_05145 [livM], BAU06_06530 [livM], BAU06_07695 [livM], BAU06_11770 [livM], BAU06_11980 [livM], BAU06_12905 [livM], BAU06_14835 [livM], BAU06_16280 [livM], BAU06_19865 [livM], BAU06_21225 [livM], BAU06_22535 [livM], BAU06_24250 [livM], BAU06_24965 [livM], BAU06_25010 [livM]) + BAU06_00230 [livH] group (BAU06_00230 [livH], BAU06_00345 [livH], BAU06_01430 [livH], BAU06_02290 [livH], BAU06_03125 [livH], BAU06_05150 [livH], BAU06_05365 [livH], BAU06_06525 [livH], BAU06_07700 [livH], BAU06_10400 [livH], BAU06_11765 [livH], BAU06_11985 [livH], BAU06_12900 [livH], BAU06_14840 [livH], BAU06_15490 [livH], BAU06_16285 [livH], BAU06_18590 [livH], BAU06_19860 [livH], BAU06_21230 [livH], BAU06_22540 [livH], BAU06_22840 [livH], BAU06_24255 [livH], BAU06_24290 [livH], BAU06_24960 [livH], BAU06_25005 [livH], BAU06_25230 [livH]) + BAU06_00225 [livK] group (BAU06_00225 [livK], BAU06_00350 [livK], BAU06_01435 [livK], BAU06_02285 [livK], BAU06_03120 [livK], BAU06_05155 [livK], BAU06_05370 [livK], BAU06_06520 [livK], BAU06_07315 [livK], BAU06_07705 [livK], BAU06_08295 [livK], BAU06_10405 [livK], BAU06_11760 [livK], BAU06_11975 [livK], BAU06_12895 [livK], BAU06_14375 [livK], BAU06_14845 [livK], BAU06_15485 [livK], BAU06_16290 [livK], BAU06_18595 [livK], BAU06_19855 [livK], BAU06_21235 [livK], BAU06_22545 [livK], BAU06_22845 [livK], BAU06_24245 [livK], BAU06_24295 [livK], BAU06_24975 [livK], BAU06_25000 [livK], BAU06_25210 [livK]) (relation type not given).
* D-Methionine is linked to the complex of BAU06_20255 [metN] + BAU06_20250 [metI] + BAU06_11870 [metQ]/BAU06_20245 [metQ]/BAU06_23950 [metQ] (relation type not given).
* Urea is linked to the complex of BAU06_03600 [urtE]/BAU06_05725 [urtE]/BAU06_07310 [urtE] + BAU06_03595 [urtD]/BAU06_05730 [urtD] + BAU06_03590 [urtC]/BAU06_05735 [urtC]/BAU06_07305 [urtC] + BAU06_03585 [urtB]/BAU06_05740 [urtB]/BAU06_07300 [urtB] + BAU06_03580 [urtA]/BAU06_05745 [urtA]/BAU06_07295 [urtA] (relation type not given).
* Glutathione is linked to the complex of BAU06_08130 [gsiA] + BAU06_08145 [gsiD] + BAU06_08140 [gsiC] + BAU06_08135 [gsiB] (relation type not given).
* Phospholipid is linked to the complex of BAU06_00905 [mlaF]/BAU06_24660 [mlaF] + BAU06_00900 [mlaE]/BAU06_24665 [mlaE] + BAU06_00885 [mlaC] + BAU06_00895 [mlaD]/BAU06_24655 [mlaD] (relation type not given).
* AI-2/D-Ribose/D-Xylose is linked to the complex of BAU06_17985 [rbsA] + BAU06_17980 [rbsC] + BAU06_17975 [rbsB] (relation type not given).
* Biotin is linked to the complex of BAU06_18605 [bioN] + BAU06_18610 [bioM] + BAU06_18600 [bioY] (relation type not given).
* Biotin is linked to BAU06_18600 [bioY] (relation type not given).
* sn-Glycerol 3-phosphate is linked to the complex of ugpC/BAU06_00615 [ugpC] + BAU06_00630 [ugpE]/BAU06_14685 [ugpE] + BAU06_00625 [ugpA]/BAU06_14680 [ugpA] + BAU06_00620 [ugpB]/BAU06_14675 [ugpB] (relation type not given).
* Glycerol is linked to the complex of BAU06_15575 [glpS] + BAU06_15560 [glpQ] + BAU06_15565 [glpP] + BAU06_15550 [glpV] + BAU06_15570 [glpT] (relation type not given).

Genes
* BAU06_00240: hypothetical protein [K01995]
* BAU06_00340: hypothetical protein [K01995]
* BAU06_02300: ABC transporter ATP-binding protein [K01995]
* BAU06_03135: ABC transporter ATP-binding protein [K01995]
* BAU06_05140: ABC transporter ATP-binding protein [K01995]
* BAU06_05360: hypothetical protein [K01995]
* BAU06_07715: ABC transporter ATP-binding protein [K01995]
* BAU06_10395: branched-chain amino acid ABC transporter ATP-binding protein [K01995]
* BAU06_11775: high-affinity branched-chain amino acid ABC transporter ATP-binding protein LivG [K01995]
* BAU06_11970: ABC transporter ATP-binding protein [K01995]
* BAU06_14830: ABC transporter ATP-binding protein [K01995]
* BAU06_15495: branched-chain amino acid ABC transporter ATP-binding protein [K01995]
* BAU06_16275: ABC transporter ATP-binding protein [K01995]
* BAU06_18585: hypothetical protein [K01995]
* BAU06_19870: hypothetical protein [K01995]
* BAU06_21220: ABC transporter ATP-binding protein [K01995]
* BAU06_22530: ABC transporter ATP-binding protein [K01995]
* BAU06_24260: ABC transporter ATP-binding protein [K01995]
* BAU06_24285: ABC transporter [K01995]
* BAU06_24970: hypothetical protein [K01995]
* BAU06_25015: ABC transporter ATP-binding protein [K01995]
* BAU06_00245: ABC transporter ATP-binding protein [K01996]
* BAU06_00335: hypothetical protein [K01996]
* BAU06_02305: ABC transporter ATP-binding protein [K01996]
* BAU06_03140: ABC transporter ATP-binding protein [K01996]
* BAU06_05135: ABC transporter ATP-binding protein [K01996]
* BAU06_06540: ABC transporter ATP-binding protein [K01996]
* BAU06_07710: ABC transporter ATP-binding protein [K01996]
* livF (BAU06_11780): branched-chain amino acid ABC transporter ATP-binding protein [K01996]
* BAU06_12890: ABC transporter ATP-binding protein [K01996]
* BAU06_14825: ABC transporter ATP-binding protein [K01996]
* livF (BAU06_15500): branched-chain amino acid ABC transporter ATP-binding protein [K01996]
* BAU06_16270: ABC transporter ATP-binding protein [K01996]
* BAU06_18580: ABC transporter ATP-binding protein [K01996]
* BAU06_19875: hypothetical protein [K01996]
* BAU06_21215: ABC transporter ATP-binding protein [K01996]
* BAU06_22525: ABC transporter ATP-binding protein [K01996]
* BAU06_22830: ABC transporter ATP-binding protein [K01996]
* BAU06_24240: ABC transporter ATP-binding protein [K01996]
* BAU06_24280: ABC transporter ATP-binding protein [K01996]
* BAU06_24980: hypothetical protein [K01996]
* BAU06_25020: ABC transporter ATP-binding protein [K01996]
* livF (BAU06_25215): branched-chain amino acid ABC transporter ATP-binding protein [K01996]
* BAU06_00230: hypothetical protein [K01997]
* BAU06_00345: hypothetical protein [K01997]
* BAU06_01430: ABC transporter permease [K01997]
* BAU06_02290: ABC transporter permease [K01997]
* BAU06_03125: ABC transporter permease [K01997]
* BAU06_05150: ABC transporter permease [K01997]
* BAU06_05365: ABC transporter permease [K01997]
* BAU06_06525: ABC transporter permease [K01997]
* BAU06_07700: ABC transporter permease [K01997]
* BAU06_10400: ABC transporter permease [K01997]
* BAU06_11765: branched-chain amino acid ABC transporter permease LivH [K01997]
* BAU06_11985: ABC transporter ATP-binding protein [K01997]
* BAU06_12900: amino acid ABC transporter permease [K01997]
* BAU06_14840: amino acid ABC transporter permease [K01997]
* BAU06_15490: branched-chain amino acid ABC transporter permease [K01997]
* BAU06_16285: ABC transporter permease [K01997]
* BAU06_18590: ABC transporter permease [K01997]
* BAU06_19860: hypothetical protein [K01997]
* BAU06_21230: ABC transporter permease [K01997]
* BAU06_22540: ABC transporter permease [K01997]
* BAU06_22840: ABC transporter permease [K01997]
* BAU06_24255: ABC transporter permease [K01997]
* BAU06_24290: ABC transporter permease [K01997]
* BAU06_24960: hypothetical protein [K01997]
* BAU06_25005: branched-chain amino acid ABC transporter permease [K01997]
* BAU06_25230: branched-chain amino acid ABC transporter permease [K01997]
* BAU06_00235: hypothetical protein [K01998]
* BAU06_02295: branched-chain amino acid ABC transporter permease [K01998]
* BAU06_03130: ABC transporter permease [K01998]
* BAU06_05145: ABC transporter permease [K01998]
* BAU06_06530: ABC transporter permease [K01998]
* BAU06_07695: ABC transporter permease [K01998]
* BAU06_11770: high-affinity branched-chain amino acid ABC transporter permease LivM [K01998]
* BAU06_11980: hypothetical protein [K01998]
* BAU06_12905: ABC transporter permease [K01998]
* BAU06_14835: ABC transporter permease [K01998]
* BAU06_16280: ABC transporter ATP-binding protein [K01998]
* BAU06_19865: hypothetical protein [K01998]
* BAU06_21225: ABC transporter permease [K01998]
* BAU06_22535: amino acid ABC transporter [K01998]
* BAU06_24250: ABC transporter permease [K01998]
* BAU06_24965: hypothetical protein [K01998]
* BAU06_25010: branched-chain amino acid ABC transporter permease [K01998]
* BAU06_00225: hypothetical protein [K01999]
* BAU06_00350: hypothetical protein [K01999]
* BAU06_01435: ethanolamine utilization protein EutN [K01999]
* BAU06_02285: amino acid-binding protein [K01999]
* BAU06_03120: ABC transporter substrate-binding protein [K01999]
* BAU06_05155: ABC transporter permease [K01999]
* BAU06_05370: branched-chain amino acid ABC transporter substrate-binding protein [K01999]
* BAU06_06520: amino acid ABC transporter substrate-binding protein [K01999]
* BAU06_07315: amino acid ABC transporter substrate-binding protein [K01999]
* BAU06_07705: ABC transporter permease [K01999]
* BAU06_08295: hypothetical protein [K01999]
* BAU06_10405: ABC transporter substrate-binding protein [K01999]
* BAU06_11760: leucine ABC transporter subunit substrate-binding protein LivK [K01999]
* BAU06_11975: ABC transporter substrate-binding protein [K01999]
* BAU06_12895: ABC transporter substrate-binding protein [K01999]
* BAU06_14375: leucine ABC transporter subunit substrate-binding protein LivK [K01999]
* BAU06_14845: ABC transporter substrate-binding protein [K01999]
* BAU06_15485: amino acid-binding protein [K01999]
* BAU06_16290: branched chain amino acid ABC transporter substrate-binding protein [K01999]
* BAU06_18595: branched-chain amino acid ABC transporter substrate-binding protein [K01999]
* BAU06_19855: hypothetical protein [K01999]
* BAU06_21235: branched-chain amino acid ABC transporter substrate-binding protein [K01999]
* BAU06_22545: ABC transporter substrate-binding protein [K01999]
* BAU06_22845: ABC transporter substrate-binding protein [K01999]
* BAU06_24245: ABC transporter permease [K01999]
* BAU06_24295: amino acid ABC transporter substrate-binding protein [K01999]
* BAU06_24975: hypothetical protein [K01999]
* BAU06_25000: branched chain amino acid ABC transporter substrate-binding protein [K01999]
* BAU06_25210: branched-chain amino acid ABC transporter substrate-binding protein [K01999]
* BAU06_01975: iron ABC transporter ATP-binding protein [K02010; EC 7.2.2.7]
* BAU06_08895: ABC transporter [K02010; EC 7.2.2.7]
* BAU06_14465: ABC transporter [K02010; EC 7.2.2.7]
* BAU06_22690: lipase [K02010; EC 7.2.2.7]
* BAU06_01980: iron ABC transporter permease [K02011]
* BAU06_08890: hypothetical protein [K02011]
* BAU06_22685: spermidine/putrescine ABC transporter permease [K02011]
* BAU06_01970: ABC transporter substrate-binding protein [K02012]
* BAU06_08900: hypothetical protein [K02012]
* BAU06_14455: iron ABC transporter substrate-binding protein [K02012]
* BAU06_22680: iron ABC transporter substrate-binding protein [K02012]
* BAU06_12105: molybdenum ABC transporter ATP-binding protein [K02017; EC 7.3.2.5]
* BAU06_12100: molybdenum ABC transporter permease subunit [K02018]
* BAU06_04700: molybdenum ABC transporter substrate-binding protein [K02020]
* BAU06_12095: molybdate ABC transporter substrate-binding protein [K02020]
* BAU06_19455: molybdate ABC transporter substrate-binding protein [K02020]
* BAU06_06285: phosphate ABC transporter ATP-binding protein [K02036; EC 7.3.2.1]
* BAU06_06275: phosphate ABC transporter permease subunit PstC [K02037]
* BAU06_06280: phosphate ABC transporter, permease protein PstA [K02038]
* BAU06_06270: phosphate ABC transporter substrate-binding protein PstS [K02040]
* BAU06_04985: phosphonate ABC transporter ATP-binding protein [K02041; EC 7.3.2.2]
* BAU06_04995: phosphonate ABC transporter, permease protein PhnE [K02042]
* BAU06_04990: phosphonate ABC transporter substrate-binding protein [K02044]
* BAU06_17825: sulfate ABC transporter ATP-binding protein [K02045; EC 7.3.2.3]
* BAU06_01560: sulfate ABC transporter permease subunit CysT [K02046]
* BAU06_17835: sulfate ABC transporter permease subunit CysT [K02046]
* BAU06_01555: sulfate ABC transporter permease subunit CysW [K02047]
* BAU06_17830: sulfate ABC transporter permease subunit CysW [K02047]
* BAU06_01565: thiosulfate transporter subunit [K02048]
* BAU06_00905: ABC transporter ATP-binding protein [K02065]
* BAU06_24660: ABC transporter ATP-binding protein [K02065]
* BAU06_00900: ABC transporter permease [K02066]
* BAU06_24665: ABC transporter permease [K02066]
* BAU06_00895: outer membrane lipid asymmetry maintenance protein MlaD [K02067]
* BAU06_24655: mammalian cell entry protein [K02067]
* BAU06_20255: phosphate ABC transporter ATP-binding protein [K02071]
* BAU06_20250: DL-methionine transporter permease subunit [K02072]
* BAU06_11870: iron ABC transporter substrate-binding protein [K02073]
* BAU06_20245: metal ABC transporter substrate-binding protein [K02073]
* BAU06_23950: methionine ABC transporter substrate-binding protein [K02073]
* BAU06_19765: amino acid ABC transporter substrate-binding protein [K02424]
* BAU06_11920: ABC transporter ATP-binding protein [K02471]
* BAU06_18600: BioY family transporter [K03523]
* BAU06_00620: ABC transporter substrate-binding protein [K05813]
* BAU06_14675: sn-glycerol-3-phosphate ABC transporter substrate-binding protein [K05813]
* BAU06_00625: ABC transporter permease [K05814]
* BAU06_14680: glycerol-3-phosphate transporter permease [K05814]
* BAU06_00630: ABC transporter permease [K05815]
* BAU06_14685: glycerol-3-phosphate transporter [K05815]
* BAU06_00615: ABC transporter ATP-binding protein [K05816; EC 7.6.2.10]
* ugpC (BAU06_14690): sn-glycerol-3-phosphate ABC transporter ATP-binding protein UgpC [K05816; EC 7.6.2.10]
* BAU06_04080: glycine/betaine ABC transporter substrate-binding protein [K05845]
* BAU06_08525: amino acid ABC transporter permease [K05845]
* BAU06_04075: choline ABC transporter permease [K05846]
* BAU06_04085: glycine/betaine ABC transporter permease [K05846]
* BAU06_04070: glycine/betaine ABC transporter ATP-binding protein [K05847; EC 7.6.2.9]
* BAU06_10750: peptide ABC transporter [K06160]
* BAU06_01640: LPS export ABC transporter ATP-binding protein [K06861; EC 7.5.2.5]
* BAU06_07975: LPS export ABC transporter permease LptF [K07091]
* BAU06_00885: ABC transporter [K07323]
* BAU06_19970: sugar ABC transporter permease [K09688]
* BAU06_19965: ATPase [K09689; EC 7.6.2.12]
* BAU06_24755: ABC transporter permease [K09690]
* BAU06_24750: ABC transporter ATP-binding protein [K09691; EC 7.5.2.14]
* BAU06_17140: nodulation protein NodJ [K09694]
* BAU06_17145: nodulation factor ABC transporter ATP-binding protein NodI [K09695]
* BAU06_16030: cell division protein FtsX [K09808]
* BAU06_16025: lipoprotein ABC transporter ATP-binding protein [K09810; EC 7.6.2.-]
* BAU06_23075: permease [K09811]
* BAU06_23070: cell division ATP-binding protein FtsE [K09812]
* BAU06_05130: amino acid ABC transporter substrate-binding protein [K09969]
* BAU06_23065: amino acid ABC transporter substrate-binding protein [K09969]
* BAU06_24230: amino acid ABC transporter substrate-binding protein [K09969]
* BAU06_23060: amino acid ABC transporter permease [K09970]
* BAU06_23055: amino acid ABC transporter permease [K09971]
* BAU06_23050: ABC transporter ATP-binding protein [K09972; EC 7.4.2.1]
* BAU06_05255: ABC transporter [K10001]
* BAU06_05265: amino acid ABC transporter permease [K10002]
* BAU06_05260: glutamate ABC transporter permease [K10003]
* BAU06_05270: amino acid ABC transporter ATP-binding protein [K10004; EC 7.4.2.1]
* BAU06_19770: cysteine ABC transporter permease [K10009]
* BAU06_19775: ATP-binding protein [K10010; EC 7.4.2.1]
* BAU06_14610: glutamine ABC transporter substrate-binding protein GlnH [K10036]
* BAU06_14605: glutamine ABC transporter permease GlnP [K10037]
* glnQ (BAU06_14600): glutamine ABC transporter ATP-binding protein [K10038; EC 7.4.2.1]
* BAU06_19960: sugar ABC transporter [K10107]
* BAU06_17975: ABC transporter substrate-binding protein [K10439]
* BAU06_17980: ABC transporter permease [K10440]
* BAU06_17985: ABC transporter ATP-binding protein [K10441; EC 7.5.2.7]
* BAU06_17025: ABC transporter substrate-binding protein [K11073]
* BAU06_17010: putrescine ABC transporter permease PotI [K11074]
* BAU06_17015: putrescine ABC transporter permease PotH [K11075]
* BAU06_17020: transporter [K11076; EC 7.6.2.16]
* BAU06_16895: lipid A export permease/ATP-binding protein MsbA [K11085; EC 7.5.2.6]
* BAU06_22710: LPS export ABC transporter permease LptG [K11720]
* BAU06_03580: urea ABC transporter substrate-binding protein [K11959]
* BAU06_05745: urea ABC transporter substrate-binding protein [K11959]
* BAU06_07295: amino acid ABC transporter [K11959]
* BAU06_03585: urea ABC transporter permease subunit UrtB [K11960]
* BAU06_05740: urea ABC transporter permease subunit UrtB [K11960]
* BAU06_07300: amino acid ABC transporter [K11960]
* BAU06_03590: urea ABC transporter permease subunit UrtC [K11961]
* BAU06_05735: urea ABC transporter permease subunit UrtC [K11961]
* BAU06_07305: branched-chain amino acid ABC transporter substrate-binding protein [K11961]
* BAU06_03595: urea ABC transporter ATP-binding protein UrtD [K11962]
* BAU06_05730: urea ABC transporter ATP-binding protein UrtD [K11962]
* BAU06_03600: urea ABC transporter ATP-binding subunit UrtE [K11963]
* BAU06_05725: urea ABC transporter ATP-binding subunit UrtE [K11963]
* BAU06_07310: ABC transporter ATP-binding protein [K11963]
* BAU06_10990: ABC transporter [K12541]
* BAU06_10245: hypothetical protein [K13409]
* BAU06_08135: glutathione ABC transporter substrate-binding protein GsiB [K13889]
* BAU06_08140: glutathione ABC transporter permease GsiC [K13890]
* BAU06_08145: glutathione ABC transporter permease GsiD [K13891]
* BAU06_08130: glutathione ABC transporter ATP-binding protein GsiA [K13892]
* BAU06_02355: hypothetical protein [K15553]
* BAU06_06170: ABC transporter substrate-binding protein [K15553]
* BAU06_17500: myristoyl transferase [K15553]
* BAU06_17525: myristoyl transferase [K15553]
* BAU06_19825: ABC transporter substrate-binding protein [K15553]
* BAU06_02340: ABC transporter permease [K15554]
* BAU06_06180: ABC transporter permease [K15554]
* BAU06_06880: taurine ABC transporter permease [K15554]
* BAU06_06885: sulfonate ABC transporter [K15554]
* BAU06_17510: ABC transporter permease [K15554]
* BAU06_19820: ABC transporter permease [K15554]
* BAU06_02345: ABC transporter ATP-binding protein [K15555; EC 7.6.2.14]
* BAU06_06175: mannosyltransferase [K15555; EC 7.6.2.14]
* BAU06_06875: sulfonate ABC transporter ATP-binding protein [K15555; EC 7.6.2.14]
* BAU06_17505: mannosyltransferase [K15555; EC 7.6.2.14]
* BAU06_19815: sulfonate ABC transporter ATP-binding protein [K15555; EC 7.6.2.14]
* BAU06_06735: nitrate transporter [K15576]
* BAU06_06730: nitrate ABC transporter, permease protein [K15577]
* BAU06_06725: nitrate ABC transporter ATP-binding protein [K15578; EC 7.3.2.4]
* BAU06_09675: hypothetical protein [K16012]
* BAU06_09680: hypothetical protein [K16013]
* BAU06_04065: ABC transporter [K16014]
* BAU06_18605: cobalt ABC transporter [K16783]
* BAU06_18610: cobalt ABC transporter ATP-binding protein [K16784; EC 7.6.2.-]
* BAU06_15550: ABC transporter substrate-binding protein [K17321]
* BAU06_15565: ABC transporter permease [K17322]
* BAU06_15560: sugar ABC transporter permease [K17323]
* BAU06_15575: ABC transporter [K17324]
* BAU06_15570: ABC transporter ATP-binding protein [K17325]
* BAU06_21185: multidrug ABC transporter ATP-binding protein [K18893]
* BAU06_17840: sulfate transporter subunit [K23163]
* BAU06_09945: metal ABC transporter permease [K24821]

The pathway described above: ABC transporters - Bordetella bronchialis
KEGG pathway bbro02010
Class: Environmental Information Processing > Membrane transport

The ATP-binding cassette (ABC) transporters form one of the largest known protein families, and are widespread in bacteria, archaea, and eukaryotes. They couple ATP hydrolysis to active transport of a wide variety of substrates such as ions, sugars, lipids, sterols, peptides, proteins, and drugs. The structure of a prokaryotic ABC transporter usually consists of three components; typically two integral membrane proteins each having six transmembrane segments, two peripheral proteins that bind and hydrolyze ATP, and a periplasmic (or lipoprotein) substrate-binding protein. Many of the genes for the three components form operons as in fact observed in many bacterial and archaeal genomes. On the other hand, in a typical eukaryotic ABC transporter, the membrane spanning protein and the ATP-binding protein are fused, forming a multi-domain protein with the membrane-spanning domain (MSD) and the nucleotide-binding domain (NBD).
